Organism: Aneurinibacillus danicus. Proteins placed by automatic annotation (unreviewed entries).

Sub-pathway: phosphatidylethanolamine from CDP-diacylglycerol
Step 2 of 2: phosphatidylserine decarboxylase (EC 4.1.1.65). Genes: psd (ADA01nite_01130, A0A511V4F7)
  a 1,2-diacyl-sn-glycero-3-phospho-L-serine + H(+) = a 1,2-diacyl-sn-glycero-3-phosphoethanolamine + CO2 [RHEA:20828]

Pathway: phosphatidylethanolamine biosynthesis (phospholipid metabolism) in Aneurinibacillus danicus.
